MapMan bin: Redox homeostasis > thiol-based redox regulation > peroxiredoxin activities > typical 2-Cys peroxiredoxin (2-CysPrx)
Species: Sequoiadendron giganteum
Database: MapMan bin assignment (PLAZA 5.0)
Identifier: 10.4.2.1
Parent bin: Redox homeostasis > thiol-based redox regulation > peroxiredoxin activities

Genes assigned to this bin (2):
- SEGI_00958
- SEGI_34561
